Thiamine diphosphate biosynthesis in Cellulosimicrobium protaetiae

Class: Cofactor biosynthesis. Proteins placed by automatic annotation (unreviewed entries).

Sub-pathway: 4-amino-2-methyl-5-diphosphomethylpyrimidine from 5-amino-1-(5-phospho-D-ribosyl)imidazole
Step 2 of 3: hydroxymethylpyrimidine kinase (EC 2.7.1.49); phosphooxymethylpyrimidine kinase (EC 2.7.4.7). Genes: thiD (FIC82_013150, A0A6M5UJX0)
  4-amino-5-hydroxymethyl-2-methylpyrimidine + ATP = 4-amino-2-methyl-5-(phosphooxymethyl)pyrimidine + ADP + H(+) [RHEA:23096]
  4-amino-2-methyl-5-(phosphooxymethyl)pyrimidine + ATP = 4-amino-2-methyl-5-(diphosphooxymethyl)pyrimidine + ADP [RHEA:19893]

Sub-pathway: thiamine phosphate from 4-amino-2-methyl-5-diphosphomethylpyrimidine and 4-methyl-5-(2-phosphoethyl)-thiazole
Step 1 of 1: thiamine phosphate synthase (EC 2.5.1.3). Genes: thiE (FIC82_016300, A0A6M5UIM4)
  2-(2-carboxy-4-methylthiazol-5-yl)ethyl phosphate + 4-amino-2-methyl-5-(diphosphooxymethyl)pyrimidine + 2 H(+) = thiamine phosphate + CO2 + diphosphate [RHEA:47848]
  2-[(2R,5Z)-2-carboxy-4-methylthiazol-5(2H)-ylidene]ethyl phosphate + 4-amino-2-methyl-5-(diphosphooxymethyl)pyrimidine + 2 H(+) = thiamine phosphate + CO2 + diphosphate [RHEA:47844]
  4-methyl-5-(2-phosphooxyethyl)-thiazole + 4-amino-2-methyl-5-(diphosphooxymethyl)pyrimidine + H(+) = thiamine phosphate + diphosphate [RHEA:22328]

Sub-pathway: thiamine diphosphate from thiamine phosphate
Step 1 of 1: thiamine-phosphate kinase (EC 2.7.4.16). Genes: thiL (FIC82_009185, A0A6M5UCR7)
  thiamine phosphate + ATP = thiamine diphosphate + ADP [RHEA:15913]

Not placed at a step:
Member: pyridoxal kinase (EC 2.7.1.35). Genes: thiD (FIC82_010145, A0A6M5UD96)
  pyridoxal + ATP = pyridoxal 5'-phosphate + ADP + H(+) [RHEA:10224]
Member: glycine oxidase (EC 1.4.3.19). Genes: thiO (FIC82_016305, A0A6M5UJW8)
  glycine + O2 + H2O = glyoxylate + H2O2 + NH4(+) [RHEA:11532]
Member: thiazole synthase (EC 2.8.1.10). Genes: FIC82_016315 (A0A6M5UN01)
  [ThiS sulfur-carrier protein]-C-terminal-Gly-aminoethanethioate + 2-iminoacetate + 1-deoxy-D-xylulose 5-phosphate = [ThiS sulfur-carrier protein]-C-terminal Gly-Gly + 2-[(2R,5Z)-2-carboxy-4-methylthiazol-5(2H)-ylidene]ethyl phosphate + 2 H2O + H(+) [RHEA:26297]
